Pathway: Chloroalkane and chloroalkene degradation - Ruminococcus bovis
KEGG pathway ruj00625
Organism: Ruminococcus bovis (Prokaryotes > Bacteria > Clostridia > Ruminococcus)
Projected from a reference pathway through KEGG orthologs, so not all of it need apply to this organism.
Class: Metabolism > Xenobiotics biodegradation and metabolism

[Reactions]
- trans-3-Chloro-2-propene-1-ol => trans-3-Chloroallyl aldehyde. trans-3-Chloro-2-propene-1-ol + NAD+ <=> trans-3-Chloroallyl aldehyde + NADH + H+ (R05233, EC 1.1.1.1). Catalysed by acetaldehyde dehydrogenase / alcohol dehydrogenase: adhE (E5Z56_01010), adhE (E5Z56_02435).
- cis-3-Chloro-2-propene-1-ol => cis-3-Chloroallyl aldehyde. cis-3-Chloro-2-propene-1-ol + NAD+ <=> cis-3-Chloroallyl aldehyde + NADH + H+ (R05234, EC 1.1.1.1). Catalysed by acetaldehyde dehydrogenase / alcohol dehydrogenase: adhE.

[Compounds on the reference map, across all species]
CO2; Acetyl-CoA; Glyoxylate; Formate; Formaldehyde; Acetaldehyde; Glycolate; Oxalate; 3-Oxopropanoate; CO; Ethylene glycol; Acetylene; Dichloromethane; Ethylene; Ethylene oxide; trans-1,3-Dichloropropene; cis-1,3-Dichloropropene; trans-3-Chloro-2-propene-1-ol; cis-3-Chloro-2-propene-1-ol; trans-3-Chloroallyl aldehyde; trans-3-Chloroacrylic acid; cis-3-Chloroacrylic acid; 1,2-Dichloroethane; 2-Chloroethanol; Chloroacetaldehyde; Chloroacetic acid; Tetrachloroethene; Trichloroethene; trans-1,2-Dichloroethene; cis-1,2-Dichloroethene; Vinyl chloride; Trichloroethanol; TCE epoxide; Dichloroacetate; Trichloroacetate; Chloral; cis-3-Chloroallyl aldehyde; 1,1,1-Trichloroethane; 1,1-Dichloroethane; Chloroethane; Chloroethylene oxide; 2-Hydroxyethyl-CoM; 2-Chloro-2-hydroxyethyl-CoM

[Related pathways]
- Pyruvate metabolism; Glyoxylate and dicarboxylate metabolism; Methane metabolism
